Organism: Castanea mollissima
Source: PlantRegMap (part 2 of 2)

Genes with the motif in their promoter, continued:
g62985, g63042, g63110, g63171, g63179, g63214, g63229, g63252, g63275, g63279, g63323, g6333, g63335, g63367, g63371, g63372, g63420, g6346, g63495, g63536, g63537, g63597, g63645, g63655, g63664,
g63672, g63691, g63714, g63724, g63727, g63769, g63791, g63799, g63825, g63831, g63854, g63862, g63865, g63867, g6391, g63910, g63913, g63914, g63932, g63949, g63971, g63988, g64066, g64067, g6408,
g64207, g6422, g64243, g64247, g64253, g64264, g64291, g64304, g64436, g64513, g64548, g64578, g64598, g64654, g64673, g64684, g64701, g64734, g64781, g64787, g64813, g64883, g64900, g64973, g650,
g65003, g65010, g65025, g65046, g65052, g6506, g65096, g65133, g65137, g65151, g65153, g65158, g65182, g65283, g65306, g65322, g65356, g65393, g65397, g65407, g6544, g65459, g65461, g65509, g65530,
g65548, g65586, g65623, g65710, g65738, g65742, g65752, g65755, g65771, g65778, g65783, g65804, g65877, g65880, g65881, g659, g65933, g65935, g65964, g6598, g66002, g66024, g66122, g6614, g66162,
g66182, g66232, g66246, g66247, g66257, g66284, g6633, g66352, g66365, g66366, g66486, g66581, g66582, g66662, g66679, g66685, g667, g66736, g66796, g66797, g66807, g66830, g66878, g66882, g67015,
g67039, g67122, g67157, g67183, g6720, g67215, g67226, g67275, g67317, g67354, g67362, g67364, g67447, g67457, g67476, g6748, g67509, g67517, g67534, g67572, g6764, g67650, g67664, g67679, g67681,
g67710, g67774, g67791, g67796, g67799, g67857, g67900, g67907, g67913, g67944, g67958, g67962, g68008, g68037, g68108, g68149, g68152, g68212, g68214, g68257, g6827, g6828, g68291, g68294, g68301,
g68314, g6833, g68368, g68382, g68384, g68403, g68405, g68411, g68443, g6848, g68490, g68497, g685, g68530, g68553, g68589, g68606, g68661, g68686, g68690, g68744, g68759, g68787, g68826, g68835,
g68855, g68875, g68890, g68904, g68905, g68908, g68927, g68949, g68954, g68955, g68975, g68990, g68998, g69008, g69027, g69028, g69030, g69032, g69040, g6905, g69061, g69063, g69086, g69101, g6912,
g69142, g6915, g69150, g69161, g69165, g69169, g69226, g69235, g69256, g69281, g69311, g69319, g69338, g69351, g69352, g69377, g69430, g6944, g6945, g69464, g69477, g69478, g69483, g69486, g69489,
g69497, g69504, g69547, g69563, g69569, g69583, g69590, g69645, g69671, g6972, g69758, g69774, g69775, g69777, g69802, g69814, g69817, g69828, g69829, g69832, g69864, g69913, g69927, g6995, g70028,
g7011, g70147, g7017, g70181, g70226, g70250, g70351, g70405, g70424, g70452, g70489, g70497, g70529, g70541, g70607, g70644, g70652, g70657, g70672, g7073, g70774, g70793, g70838, g70899, g7090,
g70901, g70916, g70989, g71, g71103, g7115, g71154, g7117, g71246, g71286, g71354, g71450, g71461, g71518, g71541, g71646, g71651, g71698, g71702, g71720, g7173, g71744, g71788, g71795, g71801,
g71805, g7181, g71812, g71816, g71894, g71917, g7193, g72018, g72129, g72140, g72160, g72173, g72248, g72273, g72328, g72359, g72377, g7243, g72458, g72501, g7254, g72593, g72601, g72612, g72758,
g72776, g72806, g73000, g73024, g73063, g73079, g73123, g73224, g73307, g73319, g73346, g73361, g73364, g73411, g73481, g73592, g7362, g73666, g73672, g7369, g73736, g73814, g73815, g7384, g73887,
g73960, g73975, g73986, g73992, g74029, g74038, g74060, g74110, g7416, g74164, g7421, g7429, g74291, g74326, g74352, g74353, g74372, g74389, g74406, g74420, g74429, g74430, g74524, g74590, g74675,
g74706, g74721, g74768, g74813, g74814, g74827, g74844, g7486, g74876, g74924, g74944, g74954, g75012, g75024, g75028, g75031, g75059, g75103, g7512, g75172, g75230, g75247, g75270, g75309, g75365,
g75378, g7539, g75417, g75448, g75483, g75544, g75547, g7560, g75619, g75642, g75682, g75708, g75723, g75758, g75763, g75897, g75919, g75937, g75965, g75978, g76011, g76034, g76096, g76130, g76166,
g76184, g76260, g76265, g76405, g7642, g7643, g76433, g76544, g76582, g76637, g76638, g7672, g76735, g76746, g76751, g76834, g76835, g76877, g7690, g76925, g76929, g76960, g77043, g77059, g7706,
g77171, g77239, g77354, g7743, g77446, g77454, g77521, g77533, g77537, g77565, g77571, g77592, g77625, g77708, g77716, g77807, g77830, g77840, g77863, g77894, g77895, g77896, g77944, g7797, g77970,
g78034, g78157, g78206, g7821, g78271, g78325, g78333, g78378, g78384, g78449, g78502, g78540, g78606, g78633, g78723, g78787, g78827, g78831, g78848, g78908, g78910, g78940, g78955, g7903, g79134,
g79171, g79305, g79323, g79391, g79459, g79483, g79509, g79525, g79726, g79742, g79902, g80013, g80055, g80083, g80187, g80323, g804, g8043, g8094, g8161, g8196, g8219, g8229, g8248, g8257,
g828, g8357, g8432, g8470, g8514, g8523, g8553, g8555, g8574, g8621, g8634, g8637, g8645, g8650, g8673, g8687, g8695, g873, g8754, g8798, g8854, g8857, g8872, g8878, g8879,
g8925, g8938, g8976, g9006, g9034, g9063, g9092, g9125, g9223, g926, g9271, g9327, g9381, g9384, g9390, g9404, g9441, g9448, g9449, g9452, g9514, g960, g9621, g9626, g9661,
g9690, g9815, g9832, g9834, g9835, g9842, g9875, g9889, g9893, g9945, g9976, maker-scaffold00002-augustus-gene-1.34, maker-scaffold00004-augustus-gene-3.14, maker-scaffold00004-snap-gene-0.43, maker-scaffold00012-augustus-gene-2.37, maker-scaffold00032-snap-gene-2.14, maker-scaffold00050-snap-gene-1.60, maker-scaffold00064-snap-gene-0.35, maker-scaffold00073-augustus-gene-0.22, maker-scaffold00079-augustus-gene-0.30, maker-scaffold00087-snap-gene-0.45, maker-scaffold00098-snap-gene-0.34, maker-scaffold00102-snap-gene-0.16, maker-scaffold00122-augustus-gene-1.33, maker-scaffold00133-snap-gene-1.29,
maker-scaffold00137-augustus-gene-0.27, maker-scaffold00144-augustus-gene-1.23, maker-scaffold00188-snap-gene-0.46, maker-scaffold00235-augustus-gene-0.27, maker-scaffold00236-augustus-gene-0.24, maker-scaffold00249-snap-gene-0.32, maker-scaffold00261-snap-gene-0.36, maker-scaffold00263-augustus-gene-0.30, maker-scaffold00268-snap-gene-0.41, maker-scaffold00268-snap-gene-1.16, maker-scaffold00293-augustus-gene-0.32, maker-scaffold00295-snap-gene-1.9, maker-scaffold00305-augustus-gene-0.37, maker-scaffold00324-augustus-gene-0.39, maker-scaffold00334-snap-gene-0.45, maker-scaffold00352-augustus-gene-0.35, maker-scaffold00354-augustus-gene-1.12, maker-scaffold00355-augustus-gene-0.30, maker-scaffold00356-snap-gene-0.35, maker-scaffold00378-snap-gene-1.23, maker-scaffold00406-snap-gene-0.46, maker-scaffold00413-augustus-gene-0.42, maker-scaffold00414-snap-gene-1.17, maker-scaffold00415-augustus-gene-1.15, maker-scaffold00435-augustus-gene-0.39,
maker-scaffold00436-augustus-gene-0.32, maker-scaffold00446-augustus-gene-0.31, maker-scaffold00458-snap-gene-0.44, maker-scaffold00476-augustus-gene-0.38, maker-scaffold00497-augustus-gene-0.29, maker-scaffold00500-augustus-gene-1.13, maker-scaffold00503-augustus-gene-0.39, maker-scaffold00511-snap-gene-0.45, maker-scaffold00548-augustus-gene-1.11, maker-scaffold00573-augustus-gene-0.34, maker-scaffold00596-snap-gene-0.63, maker-scaffold00601-augustus-gene-0.24, maker-scaffold00602-snap-gene-0.59, maker-scaffold00618-snap-gene-0.46, maker-scaffold00653-snap-gene-0.49, maker-scaffold00668-snap-gene-0.46, maker-scaffold00669-augustus-gene-0.36, maker-scaffold00691-snap-gene-0.27, maker-scaffold00739-augustus-gene-0.46, maker-scaffold00752-snap-gene-0.37, maker-scaffold00770-augustus-gene-0.42, maker-scaffold00786-snap-gene-0.65, maker-scaffold00803-augustus-gene-0.41, maker-scaffold00829-snap-gene-0.40, maker-scaffold00845-snap-gene-0.39,
maker-scaffold00866-augustus-gene-0.35, maker-scaffold00868-augustus-gene-0.31, maker-scaffold00873-snap-gene-0.38, maker-scaffold00892-augustus-gene-0.48, maker-scaffold00909-augustus-gene-0.32, maker-scaffold01005-augustus-gene-0.37, maker-scaffold01009-augustus-gene-0.43, maker-scaffold01036-snap-gene-0.38, maker-scaffold01045-augustus-gene-0.32, maker-scaffold01046-snap-gene-0.26, maker-scaffold01048-augustus-gene-0.26, maker-scaffold01076-snap-gene-0.33, maker-scaffold01090-augustus-gene-0.36, maker-scaffold01095-augustus-gene-0.36, maker-scaffold01099-snap-gene-0.47, maker-scaffold01155-augustus-gene-0.29, maker-scaffold01155-snap-gene-0.34, maker-scaffold01178-snap-gene-0.39, maker-scaffold01180-snap-gene-0.38, maker-scaffold01206-snap-gene-0.26, maker-scaffold01228-snap-gene-0.69, maker-scaffold01230-snap-gene-0.24, maker-scaffold01247-snap-gene-0.40, maker-scaffold01256-snap-gene-0.32, maker-scaffold01271-augustus-gene-0.41,
maker-scaffold01290-augustus-gene-0.19, maker-scaffold01294-snap-gene-0.32, maker-scaffold01317-augustus-gene-0.31, maker-scaffold01323-snap-gene-0.37, maker-scaffold01331-snap-gene-0.31, maker-scaffold01334-augustus-gene-0.32, maker-scaffold01364-snap-gene-0.46, maker-scaffold01398-augustus-gene-0.35, maker-scaffold01411-snap-gene-0.53, maker-scaffold01422-augustus-gene-0.24, maker-scaffold01430-snap-gene-0.46, maker-scaffold01444-augustus-gene-0.20, maker-scaffold01448-snap-gene-0.27, maker-scaffold01463-snap-gene-0.35, maker-scaffold01471-snap-gene-0.19, maker-scaffold01484-snap-gene-0.22, maker-scaffold01590-snap-gene-0.50, maker-scaffold01597-snap-gene-0.50, maker-scaffold01603-augustus-gene-0.33, maker-scaffold01604-augustus-gene-0.31, maker-scaffold01609-snap-gene-0.38, maker-scaffold01609-snap-gene-0.41, maker-scaffold01613-snap-gene-0.43, maker-scaffold01615-snap-gene-0.44, maker-scaffold01620-augustus-gene-0.24,
maker-scaffold01633-snap-gene-0.23, maker-scaffold01659-snap-gene-0.25, maker-scaffold01692-snap-gene-0.26, maker-scaffold01728-augustus-gene-0.23, maker-scaffold01761-augustus-gene-0.26, maker-scaffold01767-snap-gene-0.30, maker-scaffold01774-snap-gene-0.31, maker-scaffold01787-augustus-gene-0.20, maker-scaffold01849-augustus-gene-0.30, maker-scaffold01958-augustus-gene-0.22, maker-scaffold01997-snap-gene-0.21, maker-scaffold02028-snap-gene-0.39, maker-scaffold02121-augustus-gene-0.22, maker-scaffold02135-snap-gene-0.33, maker-scaffold02173-snap-gene-0.27, maker-scaffold02180-augustus-gene-0.15, maker-scaffold02210-augustus-gene-0.24, maker-scaffold02210-snap-gene-0.28, maker-scaffold02211-snap-gene-0.33, maker-scaffold02213-snap-gene-0.36, maker-scaffold02228-snap-gene-0.38, maker-scaffold02272-augustus-gene-0.38, maker-scaffold02302-snap-gene-0.33, maker-scaffold02411-augustus-gene-0.12, maker-scaffold02427-snap-gene-0.36,
maker-scaffold02433-augustus-gene-0.7, maker-scaffold02471-snap-gene-0.33, maker-scaffold02482-snap-gene-0.18, maker-scaffold02511-augustus-gene-0.12, maker-scaffold02518-snap-gene-0.23, maker-scaffold02533-snap-gene-0.35, maker-scaffold02542-snap-gene-0.30, maker-scaffold02543-snap-gene-0.35, maker-scaffold02556-snap-gene-0.16, maker-scaffold02593-augustus-gene-0.18, maker-scaffold02616-snap-gene-0.25, maker-scaffold02644-snap-gene-0.43, maker-scaffold02661-snap-gene-0.22, maker-scaffold02682-snap-gene-0.27, maker-scaffold02699-augustus-gene-0.15, maker-scaffold02703-augustus-gene-0.16, maker-scaffold02725-snap-gene-0.28, maker-scaffold02784-augustus-gene-0.30, maker-scaffold02795-augustus-gene-0.14, maker-scaffold02806-augustus-gene-0.23, maker-scaffold02956-snap-gene-0.16, maker-scaffold02959-augustus-gene-0.16, maker-scaffold03042-augustus-gene-0.21, maker-scaffold03090-snap-gene-0.27, maker-scaffold03097-augustus-gene-0.27,
maker-scaffold03149-augustus-gene-0.22, maker-scaffold03220-snap-gene-0.29, maker-scaffold03244-augustus-gene-0.18, maker-scaffold03375-augustus-gene-0.12, maker-scaffold03466-augustus-gene-0.15, maker-scaffold03529-augustus-gene-0.15, maker-scaffold03536-snap-gene-0.21, maker-scaffold03540-augustus-gene-0.13, maker-scaffold03552-snap-gene-0.20, maker-scaffold03587-augustus-gene-0.14, maker-scaffold03646-augustus-gene-0.17, maker-scaffold03706-snap-gene-0.20, maker-scaffold03709-augustus-gene-0.14, maker-scaffold03777-augustus-gene-0.24, maker-scaffold03807-snap-gene-0.15, maker-scaffold03834-augustus-gene-0.14, maker-scaffold03910-augustus-gene-0.17, maker-scaffold03921-augustus-gene-0.19, maker-scaffold03928-snap-gene-0.21, maker-scaffold03960-snap-gene-0.31, maker-scaffold03980-augustus-gene-0.14, maker-scaffold04120-augustus-gene-0.23, maker-scaffold04231-augustus-gene-0.27, maker-scaffold04250-snap-gene-0.26, maker-scaffold04253-snap-gene-0.10,
maker-scaffold04269-augustus-gene-0.26, maker-scaffold04284-snap-gene-0.21, maker-scaffold04298-snap-gene-0.20, maker-scaffold04300-snap-gene-0.27, maker-scaffold04306-augustus-gene-0.24, maker-scaffold04313-augustus-gene-0.19, maker-scaffold04472-augustus-gene-0.14, maker-scaffold04586-snap-gene-0.14, maker-scaffold04587-snap-gene-0.10, maker-scaffold04595-snap-gene-0.22, maker-scaffold04599-augustus-gene-0.12, maker-scaffold04638-augustus-gene-0.13, maker-scaffold04733-augustus-gene-0.9, maker-scaffold04778-snap-gene-0.9, maker-scaffold04855-augustus-gene-0.10, maker-scaffold04874-augustus-gene-0.8, maker-scaffold04924-augustus-gene-0.14, maker-scaffold04971-augustus-gene-0.19, maker-scaffold04999-snap-gene-0.26, maker-scaffold05039-augustus-gene-0.16, maker-scaffold05040-snap-gene-0.22, maker-scaffold05096-snap-gene-0.12, maker-scaffold05257-augustus-gene-0.10, maker-scaffold05265-snap-gene-0.13, maker-scaffold05266-snap-gene-0.31,
maker-scaffold05337-snap-gene-0.16, maker-scaffold05404-augustus-gene-0.20, maker-scaffold05416-augustus-gene-0.15, maker-scaffold05418-augustus-gene-0.13, maker-scaffold05457-augustus-gene-0.13, maker-scaffold05467-augustus-gene-0.15, maker-scaffold05586-augustus-gene-0.8, maker-scaffold05608-snap-gene-0.19, maker-scaffold05620-augustus-gene-0.22, maker-scaffold05696-augustus-gene-0.20, maker-scaffold05702-snap-gene-0.17, maker-scaffold05743-snap-gene-0.15, maker-scaffold05789-snap-gene-0.17, maker-scaffold05798-snap-gene-0.11, maker-scaffold05840-snap-gene-0.21, maker-scaffold05875-snap-gene-0.19, maker-scaffold05979-augustus-gene-0.11, maker-scaffold05986-snap-gene-0.21, maker-scaffold05999-snap-gene-0.15, maker-scaffold06022-snap-gene-0.7, maker-scaffold06055-snap-gene-0.18, maker-scaffold06173-augustus-gene-0.12, maker-scaffold06195-augustus-gene-0.7, maker-scaffold06208-augustus-gene-0.15, maker-scaffold06317-augustus-gene-0.7,
maker-scaffold06323-snap-gene-0.15, maker-scaffold06355-snap-gene-0.14, maker-scaffold06385-snap-gene-0.18, maker-scaffold06446-augustus-gene-0.6, maker-scaffold06551-augustus-gene-0.8, maker-scaffold06562-snap-gene-0.24, maker-scaffold06764-snap-gene-0.13, maker-scaffold06940-augustus-gene-0.7, maker-scaffold07040-snap-gene-0.15, maker-scaffold07069-snap-gene-0.14, maker-scaffold07075-augustus-gene-0.7, maker-scaffold07098-snap-gene-0.17, maker-scaffold07146-snap-gene-0.14, maker-scaffold07166-augustus-gene-0.9, maker-scaffold07234-snap-gene-0.18, maker-scaffold07300-augustus-gene-0.6, maker-scaffold07402-augustus-gene-0.15, maker-scaffold07571-snap-gene-0.12, maker-scaffold07594-augustus-gene-0.16, maker-scaffold07596-augustus-gene-0.8, maker-scaffold07609-augustus-gene-0.7, maker-scaffold07638-snap-gene-0.10, maker-scaffold07769-augustus-gene-0.10, maker-scaffold07847-augustus-gene-0.8, maker-scaffold07874-snap-gene-0.16,
maker-scaffold07896-snap-gene-0.15, maker-scaffold08025-augustus-gene-0.11, maker-scaffold08027-snap-gene-0.8, maker-scaffold08096-snap-gene-0.22, maker-scaffold08154-augustus-gene-0.4, maker-scaffold08165-augustus-gene-0.10, maker-scaffold08220-augustus-gene-0.4, maker-scaffold08264-augustus-gene-0.9, maker-scaffold08276-snap-gene-0.20, maker-scaffold08320-augustus-gene-0.13, maker-scaffold08464-augustus-gene-0.6, maker-scaffold08608-snap-gene-0.17, maker-scaffold08656-augustus-gene-0.8, maker-scaffold08715-snap-gene-0.5, maker-scaffold08810-snap-gene-0.10, maker-scaffold08815-augustus-gene-0.4, maker-scaffold08981-snap-gene-0.7, maker-scaffold09006-augustus-gene-0.9, maker-scaffold09020-snap-gene-0.7, maker-scaffold09088-augustus-gene-0.12, maker-scaffold09312-snap-gene-0.15, maker-scaffold09344-snap-gene-0.8, maker-scaffold09425-augustus-gene-0.9, maker-scaffold09494-snap-gene-0.11, maker-scaffold09526-snap-gene-0.8,
maker-scaffold09541-snap-gene-0.8, maker-scaffold09601-augustus-gene-0.10, maker-scaffold09667-augustus-gene-0.8, maker-scaffold09731-augustus-gene-0.8, maker-scaffold09816-augustus-gene-0.13, maker-scaffold09856-augustus-gene-0.7, maker-scaffold09862-snap-gene-0.8, maker-scaffold09896-snap-gene-0.12, maker-scaffold09907-augustus-gene-0.7, maker-scaffold09973-snap-gene-0.13, maker-scaffold10045-snap-gene-0.13, maker-scaffold10377-augustus-gene-0.11, maker-scaffold10427-snap-gene-0.11, maker-scaffold10546-snap-gene-0.12, maker-scaffold10591-snap-gene-0.12, maker-scaffold10619-snap-gene-0.14, maker-scaffold10628-snap-gene-0.6, maker-scaffold10645-snap-gene-0.11, maker-scaffold10692-snap-gene-0.12, maker-scaffold10703-augustus-gene-0.3, maker-scaffold10726-augustus-gene-0.7, maker-scaffold10758-snap-gene-0.12, maker-scaffold10874-augustus-gene-0.6, maker-scaffold10929-augustus-gene-0.10, maker-scaffold11010-augustus-gene-0.9,
maker-scaffold11027-augustus-gene-0.6, maker-scaffold11127-augustus-gene-0.5, maker-scaffold11139-snap-gene-0.7, maker-scaffold11174-snap-gene-0.10, maker-scaffold11229-augustus-gene-0.6, maker-scaffold11347-augustus-gene-0.10, maker-scaffold11465-augustus-gene-0.12, maker-scaffold11510-snap-gene-0.12, maker-scaffold11515-snap-gene-0.4, maker-scaffold11583-augustus-gene-0.6, maker-scaffold11670-snap-gene-0.5, maker-scaffold11743-snap-gene-0.14, maker-scaffold12031-snap-gene-0.8, maker-scaffold12342-augustus-gene-0.8, maker-scaffold12519-augustus-gene-0.10, maker-scaffold13452-augustus-gene-0.5, maker-scaffold13702-augustus-gene-0.5, maker-scaffold13731-augustus-gene-0.3, maker-scaffold13738-snap-gene-0.6, maker-scaffold14263-augustus-gene-0.2, maker-scaffold14493-augustus-gene-0.9, maker-scaffold14796-snap-gene-0.5, maker-scaffold15005-augustus-gene-0.5, maker-scaffold15045-augustus-gene-0.2, maker-scaffold15143-snap-gene-0.6,
maker-scaffold15314-augustus-gene-0.3, maker-scaffold15370-augustus-gene-0.4, maker-scaffold15474-snap-gene-0.11, maker-scaffold16464-augustus-gene-0.2, maker-scaffold16498-augustus-gene-0.2, maker-scaffold16854-snap-gene-0.9, maker-scaffold16891-augustus-gene-0.2, maker-scaffold16964-augustus-gene-0.2, maker-scaffold17244-snap-gene-0.11, maker-scaffold17387-augustus-gene-0.2, maker-scaffold17585-snap-gene-0.5, maker-scaffold17909-snap-gene-0.5, maker-scaffold18445-snap-gene-0.5, maker-scaffold18485-snap-gene-0.2, maker-scaffold18588-augustus-gene-0.2, maker-scaffold18728-snap-gene-0.5, maker-scaffold18811-augustus-gene-0.5, maker-scaffold19230-augustus-gene-0.6, maker-scaffold19446-augustus-gene-0.3, maker-scaffold19472-augustus-gene-0.2, maker-scaffold19998-augustus-gene-0.3, maker-scaffold20253-augustus-gene-0.7, maker-scaffold20276-augustus-gene-0.5, maker-scaffold20299-snap-gene-0.3, maker-scaffold20338-augustus-gene-0.2,
maker-scaffold20459-augustus-gene-0.2, maker-scaffold20990-augustus-gene-0.3, maker-scaffold21675-augustus-gene-0.2, maker-scaffold22364-augustus-gene-0.7, maker-scaffold25077-augustus-gene-0.2, maker-scaffold26252-snap-gene-0.2, maker-scaffold26900-augustus-gene-0.3, maker-scaffold28713-snap-gene-0.2, maker-scaffold28812-snap-gene-0.1, maker-scaffold31514-augustus-gene-0.3, maker-scaffold31803-snap-gene-0.3, maker-scaffold32505-snap-gene-0.2, maker-scaffold32783-augustus-gene-0.3, maker-scaffold33228-augustus-gene-0.3, maker-scaffold38392-augustus-gene-0.2, maker-scaffold38807-augustus-gene-0.2, snap_masked-scaffold00002-abinit-gene-3.21, snap_masked-scaffold00009-abinit-gene-2.44, snap_masked-scaffold00054-abinit-gene-1.24, snap_masked-scaffold00136-abinit-gene-1.12, snap_masked-scaffold00156-abinit-gene-1.39, snap_masked-scaffold00395-abinit-gene-1.13, snap_masked-scaffold00564-abinit-gene-0.19, snap_masked-scaffold00970-abinit-gene-0.19, snap_masked-scaffold01117-abinit-gene-0.27,
snap_masked-scaffold01312-abinit-gene-0.21, snap_masked-scaffold01333-abinit-gene-0.11, snap_masked-scaffold01464-abinit-gene-0.26, snap_masked-scaffold01571-abinit-gene-0.7, snap_masked-scaffold01577-abinit-gene-0.18, snap_masked-scaffold01735-abinit-gene-0.23, snap_masked-scaffold02273-abinit-gene-0.12, snap_masked-scaffold02384-abinit-gene-0.13, snap_masked-scaffold02386-abinit-gene-0.10, snap_masked-scaffold02607-abinit-gene-0.15, snap_masked-scaffold02669-abinit-gene-0.12, snap_masked-scaffold02816-abinit-gene-0.11, snap_masked-scaffold02945-abinit-gene-0.13, snap_masked-scaffold03390-abinit-gene-0.20, snap_masked-scaffold03450-abinit-gene-0.11, snap_masked-scaffold03507-abinit-gene-0.9, snap_masked-scaffold03542-abinit-gene-0.11, snap_masked-scaffold03561-abinit-gene-0.8, snap_masked-scaffold04150-abinit-gene-0.9, snap_masked-scaffold04399-abinit-gene-0.8, snap_masked-scaffold04665-abinit-gene-0.8, snap_masked-scaffold04903-abinit-gene-0.7, snap_masked-scaffold05307-abinit-gene-0.4, snap_masked-scaffold06044-abinit-gene-0.13, snap_masked-scaffold06523-abinit-gene-0.6,
snap_masked-scaffold07316-abinit-gene-0.11, snap_masked-scaffold07346-abinit-gene-0.11, snap_masked-scaffold07519-abinit-gene-0.11, snap_masked-scaffold07519-abinit-gene-0.6, snap_masked-scaffold09181-abinit-gene-0.11, snap_masked-scaffold10789-abinit-gene-0.9, snap_masked-scaffold10806-abinit-gene-0.2, snap_masked-scaffold11835-abinit-gene-0.1, snap_masked-scaffold12019-abinit-gene-0.1, snap_masked-scaffold13520-abinit-gene-0.3, snap_masked-scaffold14316-abinit-gene-0.6, snap_masked-scaffold14478-abinit-gene-0.2, snap_masked-scaffold14872-abinit-gene-0.3, snap_masked-scaffold15037-abinit-gene-0.2, snap_masked-scaffold16511-abinit-gene-0.5, snap_masked-scaffold16910-abinit-gene-0.2, snap_masked-scaffold17216-abinit-gene-0.1, snap_masked-scaffold17230-abinit-gene-0.2, snap_masked-scaffold20758-abinit-gene-0.4, snap_masked-scaffold21023-abinit-gene-0.1, snap_masked-scaffold22954-abinit-gene-0.1, snap_masked-scaffold24000-abinit-gene-0.1, snap_masked-scaffold25584-abinit-gene-0.1, snap_masked-scaffold29734-abinit-gene-0.1, snap_masked-scaffold31833-abinit-gene-0.1,
snap_masked-scaffold33893-abinit-gene-0.1, snap_masked-scaffold34579-abinit-gene-0.3, snap_masked-scaffold36870-abinit-gene-0.2

Regulon: maker-scaffold02951-augustus-gene-0.25 targets
